MapMan bin: Multi-process regulation > Programmed Cell Death (PCD) system > PCD suppressor (BON)
Species: Aquilegia oxysepala
Database: MapMan bin assignment (PLAZA 5.0)
Identifier: 27.2.5
Parent bin: Multi-process regulation > Programmed Cell Death (PCD) system

Genes assigned to this bin (4):
Aqoxy5G00637, Aqoxy2G03147, Aqoxy2G03148, Aqoxy5G03119
